A KEGG organism pathway
Organism: Stenotrophomonas pavanii (Prokaryotes > Bacteria > other Gammaproteobacteria > Stenotrophomonas)
The steps and any description are KEGG's general ones. This genome's genes are matched to them by orthology.
Only part of this genome's gene assignments is listed here.

Genes:
* STNY_R16110: phospholipase C, phosphocholine-specific [K01114; EC 3.1.4.3]
* ribA (STNY_R37790): GTP cyclohydrolase II [K01497; EC 3.5.4.25]
* STNY_R39100: anthranilate synthase component I [K01657; EC 4.1.3.27]
* STNY_R19300: long-chain fatty acid--CoA ligase [K01897; EC 6.2.1.3]
* secA (STNY_R06860): preprotein translocase subunit SecA [K03070; EC 7.4.2.8]
* secB (STNY_R01460): preprotein translocase subunit SecB [K03071]
* secE (STNY_R08070): preprotein translocase subunit SecE [K03073]
* secG (STNY_R30150): preprotein translocase subunit SecG [K03075]
* secY (STNY_R08400): preprotein translocase subunit SecY [K03076]
* ffh (STNY_R12680): signal recognition particle subunit SRP54 [K03106; EC 3.6.5.4]
* ftsY (STNY_R16650): fused signal recognition particle receptor [K03110]
* yajC (STNY_R17280): preprotein translocase subunit YajC [K03210]
* yidC (STNY_R42300): YidC/Oxa1 family membrane protein insertase [K03217]
* hfq (STNY_R15930): host factor-I protein [K03666]
* crp (STNY_R39030): CRP/FNR family transcriptional regulator, cyclic AMP receptor protein [K10914]
* ribD (STNY_R06450): diaminohydroxyphosphoribosylaminopyrimidine deaminase / 5-amino-6-(5-phosphoribosylamino)uracil reductase [K11752; EC 3.5.4.26, 1.1.1.193]
* STNY_R19290: crotonase/enoyl-CoA hydratase family protein [K13816]
* emrC (STNY_R14060): multidrug efflux transporter outer membrane subunit EmrC [K18139]
* STNY_R14170: TolC family protein [K18139]
* smeF (STNY_R36800): multidrug efflux RND transporter outer membrane subunit SmeF [K18139]

This pathway is Quorum sensing - Stenotrophomonas pavanii.
KEGG pathway spaq02024
Class: Cellular Processes > Cellular community - prokaryotes
